Nucleotide salvage pathway in Megasphaera massiliensis NP3
Subsystem of AGORA2 Megasphaera massiliensis NP3, a genome-scale metabolic model of Megasphaera massiliensis NP3, version 2.01. It holds 3 reactions and 3 genes.
Reactions are grouped by the subsystem they have in other AGORA2 strains.

reaction | equation | compartment | EC | gene rule | PMID
GUAPRT: Guanine Phosphoribosyltransferase | Guanine + 5-Phospho-alpha-D-ribose 1-diphosphate => GMP + Diphosphate | cytoplasm | 2.4.2.22, 2.4.2.7, 2.4.2.8 | TX77_RS09395 | -
HXPRT: Hypoxanthine Phosphoribosyltransferase (Hypoxanthine) | Hypoxanthine + 5-Phospho-alpha-D-ribose 1-diphosphate => IMP + Diphosphate | cytoplasm | 2.4.2.8 | TX77_RS09395 | -
UPPRT: uracil phosphoribosyltransferase | 5-Phospho-alpha-D-ribose 1-diphosphate + uracil => Diphosphate + UMP | cytoplasm | 2.4.2.9 | TX77_RS02760 and (TX77_RS02760 or TX77_RS10315) | -

Genes: TX77_RS09395, TX77_RS02760, TX77_RS10315